Organism: Tarenaya hassleriana
Source: PlantRegMap
Method: promoter scan with the factor's binding motif, no further support

Genes with the motif in their promoter (575):
LOC104798376, LOC104798435, LOC104798459, LOC104798478, LOC104798498, LOC104798518, LOC104798594, LOC104798845, LOC104798964, LOC104798974, LOC104798999, LOC104799028, LOC104799065, LOC104799129, LOC104799132, LOC104799319, LOC104799354, LOC104799385, LOC104799563, LOC104799600, LOC104799606, LOC104799639, LOC104799663, LOC104799722, LOC104799793,
LOC104799846, LOC104799954, LOC104800012, LOC104800031, LOC104800046, LOC104800092, LOC104800201, LOC104800315, LOC104800331, LOC104800332, LOC104800354, LOC104800441, LOC104800556, LOC104800572, LOC104800637, LOC104800655, LOC104800671, LOC104800702, LOC104800708, LOC104800781, LOC104800785, LOC104800789, LOC104800793, LOC104800829, LOC104800908,
LOC104800947, LOC104800973, LOC104801002, LOC104801061, LOC104801211, LOC104801213, LOC104801252, LOC104801264, LOC104801270, LOC104801384, LOC104801478, LOC104801572, LOC104801688, LOC104801778, LOC104802094, LOC104802109, LOC104802110, LOC104802127, LOC104802159, LOC104802164, LOC104802337, LOC104802339, LOC104802342, LOC104802354, LOC104802391,
LOC104802402, LOC104802415, LOC104802420, LOC104802469, LOC104802515, LOC104802525, LOC104802541, LOC104802554, LOC104802569, LOC104802692, LOC104802853, LOC104802881, LOC104803007, LOC104803016, LOC104803081, LOC104803115, LOC104803233, LOC104803258, LOC104803447, LOC104803463, LOC104803593, LOC104803620, LOC104803672, LOC104803705, LOC104803894,
LOC104803919, LOC104803932, LOC104803936, LOC104803952, LOC104803971, LOC104803985, LOC104804052, LOC104804091, LOC104804100, LOC104804148, LOC104804151, LOC104804238, LOC104804265, LOC104804342, LOC104804378, LOC104804439, LOC104804486, LOC104804528, LOC104804536, LOC104804617, LOC104804695, LOC104804703, LOC104804796, LOC104804838, LOC104804849,
LOC104804857, LOC104804934, LOC104804951, LOC104805054, LOC104805185, LOC104805186, LOC104805257, LOC104805317, LOC104805343, LOC104805551, LOC104805566, LOC104805583, LOC104805584, LOC104805684, LOC104805765, LOC104805879, LOC104805925, LOC104805944, LOC104805964, LOC104805972, LOC104806050, LOC104806103, LOC104806146, LOC104806295, LOC104806342,
LOC104806594, LOC104806604, LOC104806643, LOC104806652, LOC104806676, LOC104806747, LOC104806761, LOC104806790, LOC104806820, LOC104806870, LOC104806875, LOC104807017, LOC104807096, LOC104807142, LOC104807145, LOC104807152, LOC104807238, LOC104807239, LOC104807321, LOC104807341, LOC104807418, LOC104807434, LOC104807451, LOC104807494, LOC104807542,
LOC104807712, LOC104807762, LOC104807789, LOC104807833, LOC104807836, LOC104807839, LOC104807929, LOC104807930, LOC104808034, LOC104808078, LOC104808130, LOC104808253, LOC104808307, LOC104808311, LOC104808315, LOC104808384, LOC104808398, LOC104808449, LOC104808512, LOC104808592, LOC104808662, LOC104808667, LOC104808671, LOC104808715, LOC104808808,
LOC104808818, LOC104808849, LOC104808884, LOC104808912, LOC104809000, LOC104809010, LOC104809097, LOC104809208, LOC104809293, LOC104809420, LOC104809446, LOC104809472, LOC104809522, LOC104809878, LOC104810066, LOC104810120, LOC104810154, LOC104810166, LOC104810192, LOC104810294, LOC104810295, LOC104810319, LOC104810413, LOC104810478, LOC104810588,
LOC104810596, LOC104810699, LOC104810700, LOC104810756, LOC104810977, LOC104811053, LOC104811054, LOC104811060, LOC104811070, LOC104811089, LOC104811090, LOC104811155, LOC104811300, LOC104811378, LOC104811435, LOC104811558, LOC104811637, LOC104811694, LOC104811771, LOC104811790, LOC104811930, LOC104812037, LOC104812062, LOC104812088, LOC104812090,
LOC104812268, LOC104812303, LOC104812321, LOC104812454, LOC104812529, LOC104812540, LOC104812557, LOC104812601, LOC104812638, LOC104812731, LOC104812749, LOC104812768, LOC104812781, LOC104812875, LOC104812899, LOC104813002, LOC104813111, LOC104813145, LOC104813183, LOC104813185, LOC104813194, LOC104813264, LOC104813289, LOC104813316, LOC104813357,
LOC104813390, LOC104813404, LOC104813419, LOC104813446, LOC104813655, LOC104813685, LOC104813822, LOC104813838, LOC104813919, LOC104814089, LOC104814110, LOC104814125, LOC104814190, LOC104814219, LOC104814340, LOC104814377, LOC104814409, LOC104814459, LOC104814495, LOC104814503, LOC104814551, LOC104814557, LOC104814743, LOC104814823, LOC104814896,
LOC104814993, LOC104815023, LOC104815186, LOC104815189, LOC104815268, LOC104815353, LOC104815395, LOC104815601, LOC104815641, LOC104815706, LOC104815807, LOC104815809, LOC104815868, LOC104815872, LOC104816078, LOC104816119, LOC104816120, LOC104816174, LOC104816214, LOC104816265, LOC104816290, LOC104816400, LOC104816429, LOC104816461, LOC104816462,
LOC104816479, LOC104816538, LOC104816636, LOC104816726, LOC104816835, LOC104816883, LOC104816915, LOC104816918, LOC104816925, LOC104816929, LOC104816962, LOC104816987, LOC104816994, LOC104817032, LOC104817045, LOC104817061, LOC104817095, LOC104817143, LOC104817159, LOC104817247, LOC104817268, LOC104817489, LOC104817536, LOC104817555, LOC104817763,
LOC104817775, LOC104817794, LOC104817798, LOC104817810, LOC104817930, LOC104817945, LOC104817961, LOC104817972, LOC104818080, LOC104818116, LOC104818154, LOC104818158, LOC104818193, LOC104818338, LOC104818690, LOC104818702, LOC104818729, LOC104818814, LOC104818834, LOC104818839, LOC104818895, LOC104818928, LOC104819013, LOC104819068, LOC104819352,
LOC104819353, LOC104819449, LOC104819510, LOC104819521, LOC104819529, LOC104819630, LOC104819652, LOC104819687, LOC104819724, LOC104819915, LOC104819947, LOC104819955, LOC104820100, LOC104820110, LOC104820172, LOC104820257, LOC104820290, LOC104820336, LOC104820389, LOC104820477, LOC104820613, LOC104820694, LOC104820742, LOC104820757, LOC104820786,
LOC104820791, LOC104820830, LOC104820872, LOC104820948, LOC104820949, LOC104821016, LOC104821057, LOC104821080, LOC104821087, LOC104821091, LOC104821104, LOC104821148, LOC104821232, LOC104821291, LOC104821362, LOC104821443, LOC104821472, LOC104821475, LOC104821595, LOC104821601, LOC104821648, LOC104821684, LOC104821844, LOC104821856, LOC104821921,
LOC104821947, LOC104821961, LOC104822012, LOC104822024, LOC104822097, LOC104822098, LOC104822155, LOC104822174, LOC104822277, LOC104822314, LOC104822325, LOC104822334, LOC104822344, LOC104822353, LOC104822355, LOC104822552, LOC104822642, LOC104822646, LOC104822724, LOC104822730, LOC104822739, LOC104822743, LOC104822769, LOC104822842, LOC104822861,
LOC104822955, LOC104823036, LOC104823047, LOC104823060, LOC104823081, LOC104823162, LOC104823309, LOC104823314, LOC104823315, LOC104823362, LOC104823375, LOC104823395, LOC104823407, LOC104823437, LOC104823456, LOC104823574, LOC104823577, LOC104823672, LOC104823685, LOC104823725, LOC104823745, LOC104823746, LOC104823905, LOC104823937, LOC104824110,
LOC104824117, LOC104824195, LOC104824225, LOC104824312, LOC104824355, LOC104824363, LOC104824366, LOC104824391, LOC104824488, LOC104824505, LOC104824533, LOC104824592, LOC104824644, LOC104824657, LOC104824661, LOC104824674, LOC104824683, LOC104824687, LOC104824729, LOC104824744, LOC104824840, LOC104824857, LOC104824869, LOC104824887, LOC104824898,
LOC104824899, LOC104824975, LOC104824996, LOC104825065, LOC104825103, LOC104825352, LOC104825417, LOC104825418, LOC104825435, LOC104825531, LOC104825604, LOC104825700, LOC104825724, LOC104825730, LOC104825737, LOC104825781, LOC104825791, LOC104825833, LOC104825924, LOC104825928, LOC104826005, LOC104826090, LOC104826149, LOC104826188, LOC104826198,
LOC104826199, LOC104826201, LOC104826219, LOC104826220, LOC104826239, LOC104826242, LOC104826252, LOC104826264, LOC104826318, LOC104826329, LOC104826392, LOC104826414, LOC104826600, LOC104826695, LOC104826721, LOC104826729, LOC104826743, LOC104826860, LOC104826861, LOC104826879, LOC104826881, LOC104826908, LOC104826951, LOC104826994, LOC104827041,
LOC104827131, LOC104827172, LOC104827199, LOC104827207, LOC104827235, LOC104827247, LOC104827285, LOC104827365, LOC104827366, LOC104827429, LOC104827443, LOC104827477, LOC104827514, LOC104827546, LOC104827596, LOC104827680, TRNAC-GCA, TRNAG-UCC, TRNAL-AAG, TRNAN-GUU, TRNAP-AGG, TRNAQ-CUG, TRNAR-CCG, TRNAR-CCU, TRNAS-CGA

Regulon: LOC104826381 targets
Product: myb-related protein Hv33
